Organism: Mycolicibacterium chubuense. Proteins placed by automatic annotation (unreviewed entries).

Member: coproporphyrinogen III oxidase (coproporphyrin-forming) (EC 1.3.3.15). Genes: hemY (MCHUDSM44219_01173, A0A0J6WJW2)
  coproporphyrinogen III + 3 O2 = coproporphyrin III + 3 H2O2 [RHEA:43436]
Member: coproporphyrin ferrochelatase (EC 4.99.1.9). Genes: hemH (MCHUDSM44219_01860, A0A0J6WII3)
  Fe-coproporphyrin III + 2 H(+) = coproporphyrin III + Fe(2+) [RHEA:49572]

Pathway: protoheme biosynthesis (porphyrin-containing compound metabolism) in Mycolicibacterium chubuense.
